Glycosylphosphatidylinositol(GPI)-anchor biosynthesis in Hydra magnipapillata
Subsystem of Path2Models BMID000000142018, a genome-scale metabolic model of Hydra magnipapillata. It holds 8 reactions and 9 genes.
The model assigns no subsystems; reactions are grouped by the KEGG pathway of their KEGG reaction, so a group may be only a fragment of its pathway. Arrows are two-way because the pipeline did not curate directions.

reaction | equation | compartment | EC | gene rule | PMID
R05916_c | UDP + MNXM9315 ⇌ UDP-N-acetyl-alpha-D-glucosamine(2-) + a 1-phosphatidyl-1D-myo-inositol | intracellular | 2.4.1.198 | 100201593 or 100203340 | -
MNXR16366_i | H2O + MNXM9315 ⇌ acetate + MNXM7902 | intracellular | 3.5.1.89 | 100200643 | -
R05918_c | CoA + MNXM9282 ⇌ MNXM7902 + palmitoyl-CoA | intracellular | 2.3.-.- | 100200438 | -
R05919_c | Dolichyl phosphate + MNXM9293 ⇌ Dolichyl phosphate D-mannose + MNXM9282 | intracellular | - | 100197386 | -
R05922_c | Dolichyl phosphate D-mannose + MNXM9301 ⇌ MNXM7903 + Dolichyl phosphate | intracellular | 2.4.1.- | 100210152 | -
MNXR60657_i | sn-glycero-3-phosphoethanolamine zwitterion + MNXM7903 ⇌ MNXM13348 + 1,2-diacyl-sn-glycerol | intracellular | - | 100213836 | -
MNXR59964_i | 1,2-diacyl-sn-glycerol + MNXM9300 ⇌ sn-glycero-3-phosphoethanolamine zwitterion + MNXM9293 | intracellular | 2.7.-.- | 100201230 | -
MNXR36357_i | Dolichyl phosphate + MNXM9266 ⇌ Dolichyl phosphate D-mannose + MNXM7903 | intracellular | - | 100198213 | -

Genes: 100201593, 100203340, 100197386, 100200643, 100210152, 100201230, 100213836, 100200438, 100198213